Arabinogalactan biosynthesis - Mycobacterium - Microbacterium sediminis
KEGG pathway msed00572
Organism: Microbacterium sediminis (Prokaryotes > Bacteria > Actinomycetota > Microbacterium)
Projected from a reference pathway through KEGG orthologs, so not all of it need apply to this organism.
Class: Metabolism > Glycan biosynthesis and metabolism

[Reactions]
- Decaprenol phosphate + UDP-N-acetyl-D-glucosamine => GlcNAc-pyrophosphoryldecaprenol. UDP-N-acetyl-D-glucosamine + Decaprenol phosphate <=> UMP + GlcNAc-pyrophosphoryldecaprenol (R12075, EC 2.7.8.35). Catalysed by UDP-GlcNAc:undecaprenyl-phosphate/decaprenyl-phosphate GlcNAc-1-phosphate transferase: E3O41_03995.
- Glycolipid 4 => Glycolipid 5. UDP-alpha-D-galactofuranose + Glycolipid 4 <=> UDP + Glycolipid 5 (R12080, EC 2.4.1.288). Catalysed by galactofuranosylgalactofuranosylrhamnosyl-N-acetylglucosaminyl-diphospho-decaprenol beta-1,5/1,6-galactofuranosyltransferase: E3O41_09750.
